Organism: Punica granatum
Source: MapMan bin assignment (PLAZA 5.0)

Genes assigned to this bin (2):
- PGR083G1665
- PGR102G2875

MapMan bin: Secondary metabolism > phenolics > flavonoid biosynthesis > flavones > type-II flavone synthase
Identifier: 9.2.2.4.2
Parent bin: Secondary metabolism > phenolics > flavonoid biosynthesis > flavones
